Organism: Moina brachiata. Proteins placed by automatic annotation (unreviewed entries).

Member: L-serine-phosphatidylethanolamine phosphatidyltransferase (EC 2.7.8.29). Genes: EOG090X05CZ (A0A4Y7NL45)
  a 1,2-diacyl-sn-glycero-3-phosphoethanolamine + L-serine = a 1,2-diacyl-sn-glycero-3-phospho-L-serine + ethanolamine [RHEA:27606]

Pathway: phosphatidylserine biosynthesis (phospholipid metabolism) in Moina brachiata.
